L-valine degradation in Gemmobacter caeni

Class: Amino-acid degradation. Proteins placed by automatic annotation (unreviewed entries).

Member: 3-hydroxyisobutyrate dehydrogenase (EC 1.1.1.31). Genes: C8N34_101255 (A0A2T6BB86)
  3-hydroxy-2-methylpropanoate + NAD(+) = 2-methyl-3-oxopropanoate + NADH + H(+) [RHEA:17681]
